Organism: Metabacillus harenarius. Proteins placed by automatic annotation (unreviewed entries).

Member: 6-carboxytetrahydropterin synthase (EC 4.1.2.50). Genes: A9C19_12705 (A0A1L3MT71)
  7,8-dihydroneopterin 3'-triphosphate + H2O = 6-carboxy-5,6,7,8-tetrahydropterin + triphosphate + acetaldehyde + 2 H(+) [RHEA:27966]
Member: 7-carboxy-7-deazaguanine synthase (EC 4.3.99.3). Genes: queE (A9C19_12700, A0A1L3MXN6)
  6-carboxy-5,6,7,8-tetrahydropterin + H(+) = 7-carboxy-7-carbaguanine + NH4(+) [RHEA:27974]
Member: 7-cyano-7-deazaguanine synthase (EC 6.3.4.20). Genes: queC (A9C19_12710, A0A1L3MXM9)
  7-carboxy-7-carbaguanine + NH4(+) + 2 ATP = 7-cyano-7-carbaguanine + 2 AMP + 2 diphosphate + 2 H(+) [RHEA:27982]

Pathway: 7-cyano-7-deazaguanine biosynthesis (purine metabolism) in Metabacillus harenarius.
